# Coenzyme metabolism > chlorophyll metabolism > chlorophyll catabolism > PAO-phyllobilin pathway > magnesium dechelatase (SGR)

Organism: Oropetium thomaeum
Source: MapMan bin assignment (PLAZA 5.0)

Genes assigned to this bin (2):
- Ot_Chr2_g06574
- Ot_Chr1_g24926

Identifier: 7.13.2.5.1
Parent bin: Coenzyme metabolism > chlorophyll metabolism > chlorophyll catabolism > PAO-phyllobilin pathway
